Cellulose degradation in Thielaviopsis punctulata

Class: Glycan metabolism. Proteins placed by automatic annotation (unreviewed entries).

Other members. Genes: TD95_004249 (A0A0F4Z831), TD95_003389 (A0A0F4ZJN8), TD95_001324 (A0A0F4ZLD8)
